Artificial reactions in Mus musculus
Subsystem of Mouse-GEM, a genome-scale metabolic model of Mus musculus, version 2.1.0. It holds 17 reactions.

1. 11-cis-retinol to vitamin A derivatives conversion
   11-cis-retinol [cytosol] + 18-hydroxy-all-trans-retinoate [cytosol] + 18-hydroxy-all-trans-retinoate [endoplasmic reticulum] + 4-hydroxyvitamin A1 [cytosol] + 4-hydroxyvitamin A1 [endoplasmic reticulum] + 4-OH-13-cis-retinal [cytosol] + 4-OH-13-cis-retinal [endoplasmic reticulum] + 4-OH-retinal [cytosol] + 4-OH-retinal [endoplasmic reticulum] + 4-oxo-13-cis-retinoate [endoplasmic reticulum] + 4-oxo-9-cis-retinal [cytosol] + 4-oxo-9-cis-retinal [endoplasmic reticulum] + 4-oxo-9-cis-retinoyl-beta-glucuronide [cytosol] + 4-oxo-9-cis-retinoyl-beta-glucuronide [endoplasmic reticulum] + 4-oxo-all-trans-retinoate [cytosol] + 4-oxo-all-trans-retinoate [endoplasmic reticulum] + 4-oxoretinol [cytosol] + 5,8-epoxy-13-cis-retinoate [cytosol] + 9-cis-retinol [cytosol] + N-retinylidene-N-retinylethanolamine [cytosol] → vitamin A derivatives [cytosol]

2. [protein]-N6-(lipoyl)lysine reduction
   biotin [cytosol] + CoA [cytosol] + cobamide-coenzyme [mitochondria] + cytochrome-C [mitochondria] + FADH2 [cytosol] + L-carnitine [cytosol] + lipoic acid [cytosol] + NADH [cytosol] + NADPH [cytosol] + riboflavin [cytosol] + tetrahydrobiopterin [cytosol] + THF [cytosol] + ubiquinol [mitochondria] + 0.1 vitamin A derivatives [cytosol] + 0.1 vitamin D derivatives [cytosol] + 0.1 vitamin E derivatives [cytosol] → cofactors and vitamins [cytosol]
   Note: [protein]-N6-(lipoyl)lysine replaced by lipoic acid by the animal GEM generator (Human-GEM issue 1140)

3. alanine to biomass conversion
   alanine [cytosol] + arginine [cytosol] + asparagine [cytosol] + aspartate [cytosol] + cholesterol [cytosol] + cholesterol-ester pool [endoplasmic reticulum] + CL pool [cytosol] + cofactors and vitamins [cytosol] + cysteine [cytosol] + DNA [nucleus] + DNA-5-methylcytosine [nucleus] + glutamate [cytosol] + glutamine [cytosol] + glycine [cytosol] + histidine [cytosol] + isoleucine [cytosol] + leucine [cytosol] + lipid droplet [cytosol] + lysine [cytosol] + methionine [cytosol] + phenylalanine [cytosol] + phosphatidate-LD-TAG pool [cytosol] + PI pool [cytosol] + proline [cytosol] + RNA [cytosol] + serine [cytosol] + SM pool [cytosol] + threonine [cytosol] + tryptophan [cytosol] + tyrosine [cytosol] + valine [cytosol] + glycogen [cytosol] → biomass [cytosol]

4. HMR Biomass Renal Cancer Reaction, EC 2.5.1.18
   0.0031466 1,2-diacylglycerol-LD-TAG pool [cytosol] + 0.0012642 2-lysolecithin pool [cytosol] + 0.11871 alanine [cytosol] + 0.0009274 arginine [cytosol] + 0.012056 asparagine [cytosol] + 0.69277 aspartate [cytosol] + 0.0082708 cholesterol [cytosol] + 0.0065713 cholesterol-ester pool [endoplasmic reticulum] + 0.00057356 CL pool [cytosol] + 0.001 cofactors and vitamins [cytosol] + 0.0012056 cysteine [cytosol] + 0.007581 DNA [nucleus] + 0.16786 glutamate [cytosol] + 0.19104 glutamine [cytosol] + 0.13911 glycine [cytosol] + 0.028749 histidine [cytosol] + 0.0037096 isoleucine [cytosol] + 0.011129 leucine [cytosol] + 0.009274 lysine [cytosol] + 0.0018548 methionine [cytosol] + 0.017171 PC-LD pool [cytosol] + 0.020051 PE-LD pool [cytosol] + 0.0037096 phenylalanine [cytosol] + 0.016414 phosphatidate-LD-TAG pool [cytosol] + 0.0030972 PI pool [cytosol] + 0.017992 proline [cytosol] + 0.005891 PS-LD pool [cytosol] + 0.0308145 RNA [cytosol] + 0.037096 serine [cytosol] + 0.0024143 SM pool [cytosol] + 0.027482 TAG-LD pool [cytosol] + 0.020403 threonine [cytosol] + 0.0009274 tryptophan [cytosol] + 0.0055644 tyrosine [cytosol] + 0.012056 valine [cytosol] + 0.26551 glycogen [cytosol] + 0.0038601 1-acylglycerol-3P pool [cytosol] → biomass [cytosol] Closed in the default model.

5. 24-oxo-1alpha,23,25-trihydroxyvitamin D3 to vitamin D derivatives conversion
   24-oxo-1alpha,23,25-trihydroxyvitamin D3 [mitochondria] + 25-hydroxyvitamin D3-26,23-lactone [mitochondria] → vitamin D derivatives [cytosol]

6. 3-carboxy-alpha-chromanol to vitamin E derivatives conversion
   3-carboxy-alpha-chromanol + gamma-CEHC-glucuronide → vitamin E derivatives  (cytosol)

7. (1aalpha,2beta,3alpha,11calpha)... to xenobiotics conversion
   (1R)-hydroxy-(2R)-glutathionyl-1,2-dihydronaphthalene [cytosol] + (1S)-hydroxy-(2S)-glutathionyl-1,2-dihydronaphthalene [cytosol] + 1,2-dihydroxy-3,4-epoxy-1,2,3,4-tetrahydronaphthalene [cytosol] + 1,2-naphthoquinone [cytosol] + 1,4-naphthoquinone [cytosol] + 1-naphthylamine [cytosol] + 1-nitro-5,6-dihydroxy-dihydronaphthalene [cytosol] + 1-nitro-5-glutathionyl-6-hydroxy-5,6-dihydronaphthalene [cytosol] + 1-nitro-5-hydroxy-6-glutathionyl-5,6-dihydronaphthalene [cytosol] + 1-nitro-7-glutathionyl-8-hydroxy-7,8-dihydronaphthalene [cytosol] + 1-nitro-7-hydroxy-8-glutathionyl-7,8-dihydronaphthalene [cytosol] + 2,2-dichloro-1,1-ethanediol [cytosol] + 2,3-dihydro-2-S-glutathionyl-3-hydroxy bromobenzene [cytosol] + 2-bromophenol [cytosol] + 3,4-dihydro-3-hydroxy-4-S-glutathionyl bromobenzene [cytosol] + 3-succinoylpyridine [cytosol] + 4-(methylnitrosamino)-1-(1-oxido-3-pyridinyl)-1-butanone [cytosol] + 4-(methylnitrosamino)-1-(3-pyridyl)-1-butanol glucuronide [cytosol] + 4-(methylnitrosamino)-1-(3-pyridyl-N-oxide)-1-butanol [cytosol] + 4,5-dihydro-4-hydroxy-5-S-glutathionyl-benzo[a]pyrene [cytosol] + 4-bromo-3,5-cyclohexadiene-1,2-dione [cytosol] + 6-[2,3-dihydroxy-1-(hydroxymethyl)propyl]-1,2-dihydro-7-hydroxy-9-methoxy-cyclopenta[c][1]benzopyran-3,4-dione [cytosol] + 7,8-dihydro-7-hydroxy-8-S-glutathionyl-benzo[a]pyrene [cytosol] + 7-hydroxymethyl-12-methylbenz[a]anthracene sulfate [cytosol] + 9-hydroxybenzo[a]pyrene-4,5-oxide [cytosol] + aflatoxin B1-endo-8,9-epoxide [cytosol] + aflatoxin B1-exo-8,9-epoxide-GSH [cytosol] + aflatoxin M1-8,9-epoxide [cytosol] + aflatoxin Q1 [cytosol] + benzo[a]pyrene-7,8-dihydrodiol-9,10-oxide [cytosol] + chloride [cytosol] + dichloroacetate [cytosol] + gamma-hydroxy-3-pyridinebutanoate [cytosol] + H+ [cytosol] + 2 bromide [cytosol] + nitrogen [cytosol] + NNAL-N-glucuronide [cytosol] + N-nitrosomethanamine [cytosol] + S-(1,2-dichlorovinyl)glutathione [cytosol] + S-(2,2-dichloro-1-hydroxy)ethyl glutathione [cytosol] + S-(2-hydroxyethyl)glutathione [cytosol] + trans-5,6-dihydro-5,6-dihydroxy-7,12-dimethylbenz[a]anthracene [cytosol] + trichloroethanol glucuronide [cytosol] + (1aalpha,2beta,3alpha,11calpha)-1a,2,3,11c-tetrahydro-6,11-dimethylbenzo[6,7]phenanthro[3,4-b]oxirene-2,3-diol [cytosol] → xenobiotics [extracellular]

8. (11R)-HPETE to arachidonate derivatives conversion
   (11R)-HPETE [cytosol] + (13E)-11alpha-hydroxy-9,15-dioxoprost-13-enoate [cytosol] + (13E)-tetranor-16-carboxy-LTE4 [peroxisome] + (18R)-HEPE [cytosol] + 10,11-dihydro-12R-hydroxy-LTC4 [cytosol] + 10,11-dihydro-12R-hydroxy-LTC4 [mitochondria] + 10,11-dihydro-12R-hydroxy-LTC4 [peroxisome] + 20-HETE [cytosol] + 20-HETE [endoplasmic reticulum] + 10-hydroxy-octadec-(12Z)-enoate-9-beta-D-glucuronide [cytosol] + 10-hydroxy-octadec-(12Z)-enoate-9-beta-D-glucuronide [endoplasmic reticulum] + 11,12,15-THETA [cytosol] + 11,12-DHET [cytosol] + 11,12-dihydroxy-(5E,7E,9E,14Z)-eicosatetraenoate [cytosol] + 11,14,15-THETA [cytosol] + 11,15-cyclo-8,12,14-trihydroxy-(5Z,9E)-eicosadienoic acid [cytosol] + 11beta-hydroxyandrost-4-ene-3,17-dione [cytosol] + 11beta-hydroxyandrost-4-ene-3,17-dione [mitochondria] + 11beta-hydroxyandrost-4-ene-3,17-dione [endoplasmic reticulum] + 11-dehydro-thromboxane B2 [cytosol] + 11-HETE [cytosol] + 11-HpODE [cytosol] + 11-trans-LTE4 [cytosol] + 12(R)-HPETE [cytosol] + 12(S)-HHT [cytosol] + 12,20-diHETE [cytosol] + 12,20-diHETE [endoplasmic reticulum] + 12,20-dioxo-LTB4 [cytosol] + 12-epi-LTB4 [cytosol] + 12-hetre [cytosol] + 12-hydroperoxyeicosatetraenoate-glyceryl-ester [cytosol] + 12-hydroxy-13-O-D-glucuronoside-octadec-(9Z)-enoate [cytosol] + 12-hydroxy-13-O-D-glucuronoside-octadec-(9Z)-enoate [endoplasmic reticulum] + 12-hydroxy-arachidonate [endoplasmic reticulum] + 12-O-D-glucuronoside-13-hydroxyoctadec-(9Z)-enoate [cytosol] + 12-O-D-glucuronoside-13-hydroxyoctadec-(9Z)-enoate [endoplasmic reticulum] + 12-oxo-10,11-dihydro-20-COOH-LTB4 [cytosol] + 12-oxo-10,11-dihydro-20-COOH-LTB4 [endoplasmic reticulum] + 12-oxo-c-LTB3 [endoplasmic reticulum] + 12-oxoETE [cytosol] + 13(S)-HODE [cytosol] + 13,14-dihydro-15-keto-PGD2 [cytosol] + 13,14-dihydro-lipoxin A4 [cytosol] + 13-cis-retinoyl-beta-D-glucuronide [endoplasmic reticulum] + 13-HETE [cytosol] + 14,15-DHET [cytosol] + 14,15-EET [endoplasmic reticulum] + 15(S)-HEPE [cytosol] + 15(S)-HETrE [cytosol] + 15-deoxy-delta-12,14-PGJ2 [cytosol] + 15-deoxy-delta-12,14-PGD2 [cytosol] + 15-epi-lipoxin A4 [cytosol] + 15-epi-lipoxin A4 [endoplasmic reticulum] + 15-epi-lipoxin A4 [peroxisome] + 15-epi-lipoxin A5 [cytosol] + 15-epi-lipoxin A5 [endoplasmic reticulum] + 15-epi-lipoxin A5 [peroxisome] + 15-epi-lipoxin B4 [cytosol] + 15-epi-lipoxin B4 [endoplasmic reticulum] + 15-epi-lipoxin B4 [peroxisome] + 15-epi-lipoxin B5 [cytosol] + 15-epi-lipoxin B5 [endoplasmic reticulum] + 15-epi-lipoxin B5 [peroxisome] + 15-oxo-prostaglandin E2-glyceryl ester [cytosol] + 16(R)-HETE [cytosol] + 16,18-oxo-18-CoA-dinor-LTE4 [peroxisome] + 17-HETE [cytosol] + 18-COOH-LTB4 [mitochondria] + 18-COOH-LTE4 [peroxisome] + 18-HETE [cytosol] + 18-hydroxy-arachidonate [endoplasmic reticulum] + 19(S)-HETE [cytosol] + 20-hydroxy-5S-HETE [cytosol] + 20-hydroxy-LTB5 [cytosol] + 20-hydroxy-LTB5 [endoplasmic reticulum] + 20-OH-hepoxilin A3 [cytosol] + 20-OH-hepoxilin A3 [endoplasmic reticulum] + 20-trihydroxy-LTB4 [cytosol] + 3(S),10(R)-OH-octadeca-6-trans-4,12-cis-trienoate [mitochondria] + 3(S),10(R)-OH-octadeca-6-trans-4,12-cis-trienoate [peroxisome] + 5(S),6(S)-epoxy-15(R)-HEPE [nucleus] + 5(S)-HEPE [peroxisome] + 5(S)-HpEPE [nucleus] + 5,12,18R-TriHEPE [cytosol] + 5,12,20-TriHETE [cytosol] + 5,12-dihydroxy-(6E)-LTB5 [cytosol] + 5,15-DiHETE [cytosol] + 5,6-DHET [cytosol] + 5,6-EET [endoplasmic reticulum] + 5,6-epoxy-(8Z)-tetradecenoic acid [cytosol] + 5-oxo-12(R)-hydroxy-eicosa-(8E,10E,14Z)-trienoyl-CoA [cytosol] + 5-oxo-12(R)-hydroxy-eicosa-(8E,10E,14Z)-trienoyl-CoA [endoplasmic reticulum] + 5-oxo-12(S)-hydroxy-eicosa-(8E,10E,14Z)-trienoyl-CoA [cytosol] + 5-oxo-12(S)-hydroxy-eicosa-(8E,10E,14Z)-trienoyl-CoA [endoplasmic reticulum] + 6,7-dihydro-12-epi-LTB4 [cytosol] + 6,7-dihydro-12-epi-LTB4 [mitochondria] + 6,7-dihydro-12-epi-LTB4 [peroxisome] + 6,7-dihydro-LTB4 [cytosol] + 6,7-dihydro-LTB4 [mitochondria] + 6,7-dihydro-LTB4 [endoplasmic reticulum] + 6,7-dihydro-LTB4 [peroxisome] + 6-oxo-prostaglandin E1 [cytosol] + 6-oxo-prostaglandin F1alpha [endoplasmic reticulum] + 6-trans-12-epi-LTB4 [cytosol] + 6-trans-12-epi-LTB4 [mitochondria] + 6-trans-12-epi-LTB4 [peroxisome] + 6-trans-LTB4 [cytosol] + 6-trans-LTB4 [mitochondria] + 6-trans-LTB4 [peroxisome] + 7-HETE [cytosol] + 8(S)-HETE [cytosol] + 8,9-DHET [cytosol] + 8,9-EET [endoplasmic reticulum] + 8,9-epoxy-(5Z)-tetradecenoic acid [cytosol] + 8-HETE [cytosol] + 9-HETE [cytosol] + 15-keto-prostaglandin F2alpha [cytosol] + hepoxilin A3-c [cytosol] + hepoxilin A3-c [peroxisome] + leukotriene D5 [cytosol] + lipoxin A4 [nucleus] + lipoxin A4 [endoplasmic reticulum] + lipoxin A4 [peroxisome] + lipoxin B4 [endoplasmic reticulum] + lipoxin B4 [peroxisome] + malonic-dialdehyde [cytosol] + N-acetyl-LTE4 [cytosol] + N-acetyl-LTE4 [nucleus] + omega-carboxy-trinor-LTB4 [mitochondria] + omega-carboxy-trinor-LTB4 [peroxisome] + prostaglandin E2 [endoplasmic reticulum] + prostaglandin E3 [nucleus] + prostaglandin H1 [endoplasmic reticulum] + prostaglandin J2 [endoplasmic reticulum] + prostaglandin-PGB2-glyceryl ester [cytosol] + prostaglandin-PGE2-1-glyceryl ester [cytosol] + prostaglandin-PGE2-3-glyceryl ester [cytosol] + S-(11-hydroxy-9-deoxy-delta12-PGD2)-glutathione [cytosol] + S-(11-OH-9-deoxy-delta9,12-PGD2)-glutathione [cytosol] + S-(PGA1)-glutathione [cytosol] + S-(PGA2)-glutathione [cytosol] + S-(PGJ2)-glutathione [cytosol] + trioxilin A3 [cytosol] + trioxilin A3 [endoplasmic reticulum] + trioxilin A3 [peroxisome] + trioxilin B3 [cytosol] → arachidonate derivatives [extracellular]

9. 16alpha-hydroxyestrone to steroids conversion
   16alpha-hydroxyestrone [cytosol] + 16alpha-hydroxyestrone [endoplasmic reticulum] + 19-hydroxytestosterone [endoplasmic reticulum] + 21-hydroxyallopregnanolone [cytosol] + 27alpha-hydroxy-7-dehydrocholesterol [cytosol] + 2-hydroxy-17beta-estradiol-1-S-glutathione [cytosol] + 2-hydroxy-17beta-estradiol-1-S-glutathione [mitochondria] + 2-hydroxy-17beta-estradiol-1-S-glutathione [endoplasmic reticulum] + 2-hydroxy-17beta-estradiol-1-S-glutathione [peroxisome] + 2-hydroxy-17beta-estradiol-4-S-glutathione [cytosol] + 2-hydroxy-17beta-estradiol-4-S-glutathione [mitochondria] + 2-hydroxy-17beta-estradiol-4-S-glutathione [endoplasmic reticulum] + 2-hydroxy-17beta-estradiol-4-S-glutathione [peroxisome] + 2-hydroxy-3-methoxy-17beta-estradiol [cytosol] + 2-hydroxy-3-methoxyestrone [cytosol] + 2-hydroxyestradiol-17beta [lysosome] + 2-hydroxyestradiol-17beta [endoplasmic reticulum] + 2-hydroxyestrone-1-S-glutathione [cytosol] + 2-hydroxyestrone-1-S-glutathione [mitochondria] + 2-hydroxyestrone-1-S-glutathione [endoplasmic reticulum] + 2-hydroxyestrone-1-S-glutathione [peroxisome] + 2-hydroxyestrone-4-S-glutathione [cytosol] + 2-hydroxyestrone-4-S-glutathione [mitochondria] + 2-hydroxyestrone-4-S-glutathione [endoplasmic reticulum] + 2-hydroxyestrone-4-S-glutathione [peroxisome] + 2-methoxyestradiol-17beta [cytosol] + 2-methoxyestrone [cytosol] + 2-methoxyestrone [endoplasmic reticulum] + 3alpha,7alpha,12alpha,25-tetrahydroxy-5beta-cholestane-24-one [endoplasmic reticulum] + 3-monoiodo-L-thyronine [endoplasmic reticulum] + 3-O-methyldopa [cytosol] + 4-(2-amino-3-hydroxyphenyl)-4-oxobutanoic acid-O-glucoside [cytosol] + 4-(methylnitrosamino)-1-(1-oxido-3-pyridinyl)-1-butanone [cytosol] + 4,6,7-trihydroxy-1,2,3,4-tetrahydroisoquinoline [cytosol] + 4,6-dihydroxyquinoline [cytosol] + 4,8-dihydroxyquinoline [cytosol] + 4-hydroxy-17beta-estradiol-2-S-glutathione [cytosol] + 4-hydroxy-17beta-estradiol-2-S-glutathione [mitochondria] + 4-hydroxy-17beta-estradiol-2-S-glutathione [endoplasmic reticulum] + 4-hydroxy-17beta-estradiol-2-S-glutathione [peroxisome] + 4-hydroxy-2-nonenal [cytosol] + 4-hydroxyestrone-2-S-glutathione [cytosol] + 4-hydroxyestrone-2-S-glutathione [mitochondria] + 4-hydroxyestrone-2-S-glutathione [endoplasmic reticulum] + 4-hydroxyestrone-2-S-glutathione [peroxisome] + 4-methoxy-17beta-estradiol [cytosol] + 4-methoxyestrone [cytosol] + allopregnanolone [cytosol] + estrone-2,3-semiquinone [endoplasmic reticulum] + estrone-3,4-semiquinone [endoplasmic reticulum] + methaneselenol [cytosol] → steroids [extracellular]

10. Generic Human Biomass Reaction
   0.505626 alanine [cytosol] + 0.35926 arginine [cytosol] + 0.279425 asparagine [cytosol] + 0.352607 aspartate [cytosol] + 20.7045 ATP [cytosol] + 0.020401 cholesterol [cytosol] + 0.011658 CL pool [cytosol] + 0.039036 CTP [cytosol] + 0.046571 cysteine [cytosol] + 0.013183 dATP [nucleus] + 0.009442 dCTP [nucleus] + 0.009898 dGTP [nucleus] + 0.013091 dTTP [nucleus] + 0.275194 glucose-6-phosphate [cytosol] + 0.385872 glutamate [cytosol] + 0.325996 glutamine [cytosol] + 0.538891 glycine [cytosol] + 0.036117 GTP [cytosol] + 20.6508 H2O [cytosol] + 0.126406 histidine [cytosol] + 0.286078 isoleucine [cytosol] + 0.545544 leucine [cytosol] + 0.592114 lysine [cytosol] + 0.153018 methionine [cytosol] + 0.154463 PC-LD pool [cytosol] + 0.055374 PE-LD pool [cytosol] + 0.002914 PG-CL pool [cytosol] + 0.259466 phenylalanine [cytosol] + 0.023315 PI pool [cytosol] + 0.412484 proline [cytosol] + 0.005829 PS-LD pool [cytosol] + 0.392525 serine [cytosol] + 0.017486 SM pool [cytosol] + 0.31269 threonine [cytosol] + 0.013306 tryptophan [cytosol] + 0.159671 tyrosine [cytosol] + 0.053446 UTP [cytosol] + 0.352607 valine [cytosol] → 20.6508 ADP [cytosol] + 20.6508 H+ [cytosol] + 20.6508 Pi [cytosol] + biomass [cytosol] Closed in the default model.

11. Biomass maintenance reaction without replication precursors
   0.50563 alanine + 0.35926 arginine + 0.27942 asparagine + 0.35261 aspartate + 20.7045 ATP + 0.020401 cholesterol + 0.011658 CL pool + 0.039036 CTP + 0.046571 cysteine + 0.27519 glucose-6-phosphate + 0.38587 glutamate + 0.326 glutamine + 0.53889 glycine + 0.036117 GTP + 20.6508 H2O + 0.12641 histidine + 0.28608 isoleucine + 0.54554 leucine + 0.59211 lysine + 0.15302 methionine + 0.15446 PC-LD pool + 0.055374 PE-LD pool + 0.002914 PG-CL pool + 0.25947 phenylalanine + 0.023315 PI pool + 0.41248 proline + 0.005829 PS-LD pool + 0.39253 serine + 0.017486 SM pool + 0.31269 threonine + 0.013306 tryptophan + 0.15967 tyrosine + 0.053446 UTP + 0.35261 valine → 20.6508 ADP + 20.6508 H+ + 20.6508 Pi + biomass  (cytosol) Closed in the default model.

12. cholesterol phosphorylation
   20.7045 ATP + 0.020401 cholesterol + 0.011658 CL pool + 0.27519 glucose-6-phosphate + 20.6508 H2O + 0.15446 PC-LD pool + 0.055374 PE-LD pool + 0.002914 PG-CL pool + 0.023315 PI pool + 0.005829 PS-LD pool + 0.017486 SM pool → 20.6508 ADP + 20.6508 H+ + 20.6508 Pi + biomass  (cytosol) Closed in the default model.

13. Protein pool for biomass reaction
   0.0721 glycyl-tRNA(gly) + 0.0801 L-alanyl-tRNA(ala) + 0.0512 L-arginyl-tRNA(arg) + 0.0375 L-asparaginyl-tRNA(asn) + 0.0556 L-aspartyl-tRNA(asp) + 0.0183 L-cysteinyl-tRNA(cys) + 0.0428 L-glutaminyl-tRNA(gln) + 0.0783 L-glutamyl-tRNA(glu) + 0.0228 L-histidyl-tRNA(his) + 0.0442 L-isoleucyl-tRNA(ile) + 0.0911 L-leucyl-tRNA(leu) + 0.0719 L-lysyl-tRNA(lys) + 0.0222 L-methionyl-tRNA(met) + 0.0368 L-phenylalanyl-tRNA(phe) + 0.051 L-prolyl-tRNA(pro) + 0.0661 L-seryl-tRNA(ser) + 0.0535 L-threonyl-tRNA(thr) + 0.0098 L-tryptophanyl-tRNA(trp) + 0.0281 L-tyrosyl-tRNA(tyr) + 0.0667 L-valyl-tRNA(val) → 0.0801 tRNA(ala) + 0.0512 tRNA(arg) + 0.0375 tRNA(asn) + 0.0556 tRNA(asp) + 0.0183 tRNA(cys) + 0.0428 tRNA(gln) + 0.0783 tRNA(glu) + 0.0721 tRNA(gly) + 0.0228 tRNA(his) + 0.0442 tRNA(ile) + 0.0911 tRNA(leu) + 0.0719 tRNA(lys) + 0.0222 tRNA(met) + 0.0368 tRNA(phe) + 0.051 tRNA(pro) + 0.0661 tRNA(ser) + 0.0535 tRNA(thr) + 0.0098 tRNA(trp) + 0.0281 tRNA(tyr) + 0.0667 tRNA(val) + protein pool biomass  (cytosol)

14. Generic human cell biomass reaction
   45 ATP [cytosol] + 0.0267 DNA [nucleus] + 45 H2O [cytosol] + 0.1124 RNA [cytosol] + 0.4062 glycogen [cytosol] + 0.0012 cofactor pool biomass [cytosol] + 5.3375 protein pool biomass [cytosol] + 0.2212 lipid pool biomass [cytosol] + 0.4835 metabolite pool biomass [cytosol] → 45 ADP [cytosol] + 45 H+ [cytosol] + 45 Pi [cytosol] + biomass [cytosol] Closed in the default model.

15. Lipid pool for biomass reaction
   0.1155 cholesterol + 0.0115 cholesterol-ester pool + 0.0205 CL pool + 0.5029 PC-LD pool + 0.1905 PE-LD pool + 0.0096 PG-CL pool + 0.0692 PI pool + 0.019 PS-LD pool + 0.0613 SM pool → lipid pool biomass  (cytosol)

16. Small metabolite pool for biomass reaction
   0.0043 (S)-dihydroorotate + 0.0014 2,3-bisphospho-D-glycerate + 0.0022 3-phospho-D-glycerate + 0.0025 3-phosphoserine + 0.0002 acetyl-CoA + 0.0033 ADP + 0.0046 AKG + 0.0404 alanine + 0.0002 AMP + 0.0015 arginine + 0.0012 asparagine + 0.0865 aspartate + 0.0271 ATP + 0.0034 citrate + 0.0234 CoA + 0.0052 CTP + 0.0005 cysteine + 0.0001 dAMP + 0.0002 dCMP + 0.0094 DHAP + 0.0088 fructose-1,6-bisphosphate + 0.0006 fructose-6-phosphate + 0.0028 fumarate + 0.0008 D-glyceraldehyde 3-phosphate + 0.0002 GDP + 0.0039 glucose-6-phosphate + 0.3694 glutamate + 0.0998 glutamine + 0.0215 glycine + 0.0001 GMP + 0.0179 GSH + 0.0001 GSSG + 0.0039 GTP + 0.0024 histidine + 0.0002 isocitrate + 0.0102 isoleucine + 0.0102 leucine + 0.0029 lysine + 0.0081 malate + 0.0037 methionine + 0.0029 NAD+ + 0.0004 NADH + 0.0002 NADP+ + 0.0004 NADPH + 0.0049 phenylalanine + 0.0102 phenylpyruvate + 0.0071 proline + 0.034 pyruvate + 0.0002 ribose-5-phosphate + 0.0282 serine + 0.0388 threonine + 0.001 tryptophan + 0.0054 tyrosine + 0.0008 UDP + 0.0088 UDP-glucose + 0.0006 UDP-glucuronate + 0.052 UDP-N-acetylglucosamine + 0.0102 UTP + 0.0088 valine → metabolite pool biomass  (cytosol)

17. Cofactors and vitamins pool for biomass reaction
   0.0345 11-cis-retinol [cytosol] + 0.0172 18-hydroxy-all-trans-retinoate [cytosol] + 0.0172 18-hydroxy-all-trans-retinoate [endoplasmic reticulum] + 0.0345 24-oxo-1alpha,23,25-trihydroxyvitamin D3 [mitochondria] + 0.0345 25-hydroxyvitamin D3-26,23-lactone [mitochondria] + 0.0345 3-carboxy-alpha-chromanol [cytosol] + 0.0172 4-hydroxyvitamin A1 [cytosol] + 0.0172 4-hydroxyvitamin A1 [endoplasmic reticulum] + 0.0172 4-OH-13-cis-retinal [cytosol] + 0.0172 4-OH-13-cis-retinal [endoplasmic reticulum] + 0.0172 4-OH-retinal [cytosol] + 0.0172 4-OH-retinal [endoplasmic reticulum] + 0.0345 4-oxo-13-cis-retinoate [endoplasmic reticulum] + 0.0172 4-oxo-9-cis-retinal [cytosol] + 0.0172 4-oxo-9-cis-retinal [endoplasmic reticulum] + 0.0172 4-oxo-9-cis-retinoyl-beta-glucuronide [cytosol] + 0.0172 4-oxo-9-cis-retinoyl-beta-glucuronide [endoplasmic reticulum] + 0.0172 4-oxo-all-trans-retinoate [cytosol] + 0.0172 4-oxo-all-trans-retinoate [endoplasmic reticulum] + 0.0345 4-oxoretinol [cytosol] + 0.0345 5,8-epoxy-13-cis-retinoate [cytosol] + 0.0345 9-cis-retinol [cytosol] + 0.0345 biotin [cytosol] + 0.0345 cobamide-coenzyme [mitochondria] + 0.0345 FADH2 [cytosol] + 0.0345 gamma-CEHC-glucuronide [cytosol] + 0.0345 heme [mitochondria] + 0.0345 L-carnitine [cytosol] + 0.0345 lipoic acid [cytosol] + 0.0345 N-retinylidene-N-retinylethanolamine [cytosol] + 0.0345 pyridoxal-phosphate [cytosol] + 0.0345 riboflavin [cytosol] + 0.0345 tetrahydrobiopterin [cytosol] + 0.0345 THF [cytosol] + 0.0345 thiamin-PP [cytosol] + 0.0345 ubiquinol [mitochondria] → cofactor pool biomass [cytosol]